# Citrate cycle (TCA cycle) - Mycolicibacterium alvei
KEGG pathway malv00020
Organism: Mycolicibacterium alvei (Prokaryotes > Bacteria > Actinomycetota > Mycolicibacterium)
The steps and any description are KEGG's general ones. This genome's genes are matched to them by orthology.
Only part of this genome's gene assignments is listed here.
Class: Metabolism > Carbohydrate metabolism

[Citrate cycle (TCA cycle, Krebs cycle) (module M00009, complete in this genome)]
Step 1: Acetyl-CoA + Oxaloacetate <=> Citrate. Citrate + CoA <=> Acetyl-CoA + H2O + Oxaloacetate (R00351, EC 2.3.3.1, 2.3.3.5). Catalysed by citrate synthase: MALV_45040, gltA (MALV_45070), gltA1 (MALV_54270).
Step 2: Citrate <=> Isocitrate. Citrate <=> cis-Aconitate + H2O (R01325, EC 4.2.1.3). Catalysed by aconitate hydratase: acnA (MALV_10120), MALV_26690, MALV_32450. Then: Isocitrate <=> cis-Aconitate + H2O (R01900, EC 4.2.1.3). Catalysed by aconitate hydratase: acnA, MALV_26690, MALV_32450. Alternatively: Citrate <=> Isocitrate (R01324, EC 4.2.1.3). Catalysed by aconitate hydratase: acnA, MALV_26690, MALV_32450.
Step 3: Isocitrate => 2-Oxoglutarate. Isocitrate + NADP+ <=> Oxalosuccinate + NADPH + H+ (R01899, EC 1.1.1.42). Catalysed by isocitrate dehydrogenase: MALV_22340. Then: Oxalosuccinate <=> 2-Oxoglutarate + CO2 (R00268, EC 1.1.1.42). Catalysed by isocitrate dehydrogenase: MALV_22340. Alternatively: Isocitrate + NADP+ <=> 2-Oxoglutarate + CO2 + NADPH + H+ (R00267, EC 1.1.1.42). Catalysed by isocitrate dehydrogenase: MALV_22340.
Step 4: 2-Oxoglutarate + Enzyme N6-(lipoyl)lysine => [Dihydrolipoyllysine-residue succinyltransferase] S-succinyldihydrolipoyllysine. 2-Oxoglutarate + Thiamin diphosphate <=> 3-Carboxy-1-hydroxypropyl-ThPP + CO2 (R00621, EC 1.2.4.2). Catalysed by multifunctional 2-oxoglutarate metabolism enzyme: kgd (MALV_50030). Then: 3-Carboxy-1-hydroxypropyl-ThPP + Enzyme N6-(lipoyl)lysine <=> [Dihydrolipoyllysine-residue succinyltransferase] S-succinyldihydrolipoyllysine + Thiamin diphosphate (R03316, EC 1.2.4.2). Catalysed by multifunctional 2-oxoglutarate metabolism enzyme: kgd. Alternatively: 2-Oxoglutarate + Enzyme N6-(lipoyl)lysine <=> [Dihydrolipoyllysine-residue succinyltransferase] S-succinyldihydrolipoyllysine + CO2 (R01700, EC 1.2.4.2). Catalysed by multifunctional 2-oxoglutarate metabolism enzyme: kgd.
Step 5: [Dihydrolipoyllysine-residue succinyltransferase] S-succinyldihydrolipoyllysine <=> Succinyl-CoA + Enzyme N6-(dihydrolipoyl)lysine. Succinyl-CoA + Enzyme N6-(dihydrolipoyl)lysine <=> CoA + [Dihydrolipoyllysine-residue succinyltransferase] S-succinyldihydrolipoyllysine (R02570, EC 2.3.1.61). Catalysed by multifunctional 2-oxoglutarate metabolism enzyme: kgd.
Step 6: Enzyme N6-(dihydrolipoyl)lysine <=> Enzyme N6-(lipoyl)lysine. Enzyme N6-(dihydrolipoyl)lysine + NAD+ <=> Enzyme N6-(lipoyl)lysine + NADH + H+ (R07618, EC 1.8.1.4). Catalysed by dihydrolipoyl dehydrogenase: lpdA (MALV_27780), MALV_28190.
- Alternative to steps 4-5: 2-Oxoglutarate <=> Succinyl-CoA. 2 Reduced ferredoxin + Succinyl-CoA + CO2 + 2 H+ <=> 2 Oxidized ferredoxin + 2-Oxoglutarate + CoA (R01197, EC 1.2.7.11, 1.2.7.3). Catalysed by 2-oxoglutarate/2-oxoacid ferredoxin oxidoreductase subunit alpha: MALV_54760; 2-oxoglutarate/2-oxoacid ferredoxin oxidoreductase subunit beta: orB (MALV_54770).
Step 7: Succinyl-CoA <=> Succinate. ATP + Succinate + CoA <=> ADP + Orthophosphate + Succinyl-CoA (R00405, EC 6.2.1.5). Catalysed by succinyl-CoA synthetase alpha subunit: sucD (MALV_46080); succinyl-CoA synthetase beta subunit: sucC (MALV_46070).
Step 8: Succinate <=> Fumarate. Quinone + Succinate <=> Hydroquinone + Fumarate (R02164, EC 1.3.5.1). Catalysed by succinate dehydrogenase flavoprotein subunit: sdhA_1 (MALV_20790), sdhA_2 (MALV_32410); succinate dehydrogenase iron-sulfur subunit: sdhB (MALV_20800), MALV_32420; succinate dehydrogenase cytochrome b subunit: sdhC (MALV_20770); succinate dehydrogenase membrane anchor subunit: MALV_20780.
Step 9: Fumarate <=> (S)-Malate. (S)-Malate <=> Fumarate + H2O (R01082, EC 4.2.1.2). Catalysed by fumarate hydratase, class II: fumC (MALV_48420).
Step 10: (S)-Malate => Oxaloacetate. (S)-Malate + Quinone <=> Oxaloacetate + Hydroquinone (R00361, EC 1.1.5.4). Catalysed by malate dehydrogenase (quinone): mqo (MALV_14010).

[Pyruvate oxidation, pyruvate => acetyl-CoA (module M00307, complete in this genome)]
Step 1: Pyruvate + Thiamin diphosphate => 2-(alpha-Hydroxyethyl)thiamine diphosphate. Pyruvate + Thiamin diphosphate <=> 2-(alpha-Hydroxyethyl)thiamine diphosphate + CO2 (R00014, EC 1.2.4.1). Catalysed by pyruvate dehydrogenase E1 component: aceE (MALV_02320).
Step 2: 2-(alpha-Hydroxyethyl)thiamine diphosphate + Enzyme N6-(lipoyl)lysine <=> [Dihydrolipoyllysine-residue acetyltransferase] S-acetyldihydrolipoyllysine + Thiamin diphosphate (R03270, EC 1.2.4.1). Catalysed by pyruvate dehydrogenase E1 component: aceE.
Step 3: [Dihydrolipoyllysine-residue acetyltransferase] S-acetyldihydrolipoyllysine <=> Acetyl-CoA + Enzyme N6-(dihydrolipoyl)lysine. Acetyl-CoA + Enzyme N6-(dihydrolipoyl)lysine <=> CoA + [Dihydrolipoyllysine-residue acetyltransferase] S-acetyldihydrolipoyllysine (R02569, EC 2.3.1.12). Catalysed by pyruvate dehydrogenase E2 component (dihydrolipoyllysine-residue acetyltransferase): MALV_02720.
- Alternative to steps 1-3: Pyruvate => Acetyl-CoA. Pyruvate + CoA + NAD+ <=> Acetyl-CoA + CO2 + NADH + H+ (R00209, EC 1.2.1.104). Catalysed by pyruvate dehydrogenase E1 component: aceE; dihydrolipoyl dehydrogenase: lpdA, MALV_28190; pyruvate dehydrogenase E2 component (dihydrolipoyllysine-residue acetyltransferase): MALV_02720. Alternatively: 2 Reduced ferredoxin + Acetyl-CoA + CO2 + 2 H+ <=> 2 Oxidized ferredoxin + Pyruvate + CoA (R01196, EC 1.2.7.11). Catalysed by 2-oxoglutarate/2-oxoacid ferredoxin oxidoreductase subunit alpha: MALV_54760; 2-oxoglutarate/2-oxoacid ferredoxin oxidoreductase subunit beta: orB.
Step 4: Enzyme N6-(dihydrolipoyl)lysine <=> Enzyme N6-(lipoyl)lysine. Reaction R07618 (lpdA, MALV_28190), as in step 6 of module M00009.

[Further reactions]
- Oxaloacetate => Phosphoenolpyruvate. GTP + Oxaloacetate <=> GDP + Phosphoenolpyruvate + CO2 (R00431, EC 4.1.1.32). Catalysed by phosphoenolpyruvate carboxykinase (GTP): pckG (MALV_33280).
- Oxaloacetate => Phosphoenolpyruvate. ITP + Oxaloacetate <=> IDP + Phosphoenolpyruvate + CO2 (R00726, EC 4.1.1.32). Catalysed by phosphoenolpyruvate carboxykinase (GTP): pckG.
- Pyruvate => Oxaloacetate. ATP + Pyruvate + HCO3- <=> ADP + Orthophosphate + Oxaloacetate (R00344, EC 6.4.1.1). Catalysed by pyruvate carboxylase: pyc_1 (MALV_15460), pyc_2 (MALV_54280).

[Modules complete in this genome]
- Citrate cycle, first carbon oxidation, oxaloacetate => 2-oxoglutarate (M00010)
- Citrate cycle, second carbon oxidation, 2-oxoglutarate => oxaloacetate (M00011)
- Gluconeogenesis, oxaloacetate => fructose-6P (M00003)
- Citrate cycle (TCA cycle, Krebs cycle) (M00009)
- Pyruvate oxidation, pyruvate => acetyl-CoA (M00307)
- Methylcitrate cycle (M00982)
